Selenocysteinyl-tRNA(Sec) biosynthesis in Pseudarthrobacter psychrotolerans

Class: Aminoacyl-tRNA biosynthesis. Proteins placed by automatic annotation (unreviewed entries).

Sub-pathway: L-seryl-tRNA(Sec) from L-serine and tRNA(Sec)
Step 1 of 1: serine--tRNA ligase (EC 6.1.1.11). Genes: serS (GU243_17490, A0A6P1NKQ2)
  tRNA(Sec) + L-serine + ATP = L-seryl-tRNA(Sec) + AMP + diphosphate + H(+) [RHEA:42580]
  tRNA(Ser) + L-serine + ATP = L-seryl-tRNA(Ser) + AMP + diphosphate + H(+) [RHEA:12292]
